Paraburkholderia_fungorum_MAG_05__testmultiplegenomes_RAST_fbamodel_SEED_model (TheMEMOLab/SalmonMicrobialGenomeAtlas_SMGA): Thiamine metabolism
Organism: Paraburkholderia fungorum
9 reactions and 8 genes.
The model file names no subsystems; reactions are grouped by the subsystem or pathway that their identifiers have in BiGG, VMH, KEGG or MetaCyc, so a group may be only a fragment of its pathway.

1. ATP:4-amino-5-hydroxymethyl-2-methylpyrimidine 5-phosphotransferase (rxn02484_c0), EC 2.7.1.49
   ATP + Toxopyrimidine → ADP + H+ + 4-Amino-5-phosphomethyl-2-methylpyrimidine  (cytosol_0)
   Genes: Paraburkholderia_fungorum_MAG_05__testmultiplegenomes.RAST.CDS.753 or Paraburkholderia_fungorum_MAG_05__testmultiplegenomes.RAST.CDS.2924

2. ATP:4-amino-2-methyl-5-phosphomethylpyrimidine phosphotransferase (rxn03108_c0), EC 2.7.4.7
   ATP + H+ + 4-Amino-5-phosphomethyl-2-methylpyrimidine → ADP + 4-Amino-2-methyl-5-diphosphomethylpyrimidine  (cytosol_0)
   Genes: Paraburkholderia_fungorum_MAG_05__testmultiplegenomes.RAST.CDS.753 or Paraburkholderia_fungorum_MAG_05__testmultiplegenomes.RAST.CDS.2924

3. 2 methyl 4 amino 5 hydroxymethylpyrimidine diphosphate 4 methyl 5 2 phosphoethyl thiazole 2 methyl 4 aminopyridine 5 methenyltransferase (rxn02305_c0), EC 2.5.1.3
   4-Methyl-5--2-phosphoethyl-thiazole + 4-Amino-2-methyl-5-diphosphomethylpyrimidine → PPi + Thiamine phosphate  (cytosol_0)
   Genes: Paraburkholderia_fungorum_MAG_05__testmultiplegenomes.RAST.CDS.983

4. ATP:thiamin-phosphate phosphotransferase (rxn00438_c0), EC 2.7.4.16
   ATP + H+ + Thiamine phosphate → ADP + TPP  (cytosol_0)
   Genes: Paraburkholderia_fungorum_MAG_05__testmultiplegenomes.RAST.CDS.3131

5. thiamine phosphate diphosphorylase (rxn23042_c0), EC 2.5.1.3
   2 H+ + 4-Amino-2-methyl-5-diphosphomethylpyrimidine + 2-(2-Carboxy-4-methylthiazol-5-yl)ethyl phosphate → CO2 + PPi + Thiamine phosphate  (cytosol_0)
   Genes: Paraburkholderia_fungorum_MAG_05__testmultiplegenomes.RAST.CDS.983

6. thiC gene name (rxn20643_c0), EC 4.1.99.17
   S-Adenosyl-L-methionine + AIR ⇌ Formate + L-Methionine + H+ + CO + 4-Amino-5-phosphomethyl-2-methylpyrimidine + 5'-Deoxyadenosine  (cytosol_0)
   Genes: Paraburkholderia_fungorum_MAG_05__testmultiplegenomes.RAST.CDS.2419

7. 1-Deoxy-D-xylulose-5-phosphate pyruvate-lyase (carboxylating) (rxn03909_c0), EC 2.2.1.7
   Pyruvate + H+ + Glyceraldehyde3-phosphate → CO2 + 1-deoxy-D-xylulose5-phosphate  (cytosol_0)
   Genes: Paraburkholderia_fungorum_MAG_05__testmultiplegenomes.RAST.CDS.2214

8. glycine oxidase (rxn23045_c0), EC 1.4.3.19
   O2 + Glycine → H2O2 + Iminoglycine  (cytosol_0)
   Genes: Paraburkholderia_fungorum_MAG_05__testmultiplegenomes.RAST.CDS.9240 or Paraburkholderia_fungorum_MAG_05__testmultiplegenomes.RAST.CDS.980

9. ATP:thiamine phosphotransferase (rxn01538_c0), EC 2.7.1.89
   Thiamin + ATP → ADP + H+ + Thiamine phosphate  (cytosol_0)
   Genes: unknown gene

Genes: Paraburkholderia_fungorum_MAG_05__testmultiplegenomes.RAST.CDS.983, Paraburkholderia_fungorum_MAG_05__testmultiplegenomes.RAST.CDS.753, Paraburkholderia_fungorum_MAG_05__testmultiplegenomes.RAST.CDS.2924, Paraburkholderia_fungorum_MAG_05__testmultiplegenomes.RAST.CDS.2214, Paraburkholderia_fungorum_MAG_05__testmultiplegenomes.RAST.CDS.3131, Paraburkholderia_fungorum_MAG_05__testmultiplegenomes.RAST.CDS.9240, Paraburkholderia_fungorum_MAG_05__testmultiplegenomes.RAST.CDS.980, Paraburkholderia_fungorum_MAG_05__testmultiplegenomes.RAST.CDS.2419